Organism: Acetobacter nitrogenifigens DSM 23921 = NBRC 105050. Proteins placed by automatic annotation (unreviewed entries).

Sub-pathway: protein N(6)-(lipoyl)lysine from octanoyl-[acyl-carrier-protein]
Step 1 of 2: lipoyl(octanoyl) transferase (EC 2.3.1.181). Genes: lipB (ANI02nite_00830, A0A511X5G9)
  octanoyl-[ACP] + L-lysyl-[protein] = N(6)-octanoyl-L-lysyl-[protein] + holo-[ACP] + H(+) [RHEA:17665]
Step 2 of 2: lipoyl synthase (EC 2.8.1.8). Genes: lipA (ANI02nite_02190, A0A511X5Z3)
  [[Fe-S] cluster scaffold protein carrying a second [4Fe-4S](2+) cluster] + N(6)-octanoyl-L-lysyl-[protein] + 2 oxidized [2Fe-2S]-[ferredoxin] + 2 S-adenosyl-L-methionine + 4 H(+) = [[Fe-S] cluster scaffold protein] + N(6)-[(R)-dihydrolipoyl]-L-lysyl-[protein] + 4 Fe(3+) + 2 hydrogen sulfide + 2 5'-deoxyadenosine + 2 L-methionine + 2 reduced [2Fe-2S]-[ferredoxin] [RHEA:16585]

Pathway: protein lipoylation via endogenous pathway (protein modification) in Acetobacter nitrogenifigens DSM 23921 = NBRC 105050.
